RNA degradation - Helicobacter bizzozeronii
KEGG pathway hbi03018
Organism: Helicobacter bizzozeronii (Prokaryotes > Bacteria > Campylobacterota > Helicobacter)
The steps and any description are KEGG's general ones. This genome's genes are matched to them by orthology.
Class: Genetic Information Processing > Folding, sorting and degradation

## Genes
  HBZC1_13850: adenosine (5')-pentaphospho-(5'')-adenosine pyrophosphohydrolase [K08311; EC 3.6.1.-]
  HBZC1_15290: Enolase [K01689; EC 4.2.1.11]
  HBZC1_15690: polyribonucleotide nucleotidyltransferase [K00962; EC 2.7.7.8]
  HBZC1_02170: cold-shock DEAD-box protein A [K05592; EC 5.6.2.7]
  HBZC1_12930: transcription termination factor Rho [K03628]
  HBZC1_18650: hydrolase (HAD superfamily) [K18682; EC 3.1.-.-]
  HBZC1_12730: Zn-dependent hydrolase, RNA-metabolising [K12574; EC 3.1.-.-]
  HBZC1_12190: chaperone protein DnaK [K04043]
  HBZC1_03710: heat shock protein 60 family chaperone GroEL [K04077; EC 5.6.1.7]
  HBZC1_04470: polyphosphate kinase [K00937; EC 2.7.4.1]
